Butanoate metabolism - Pandoraea oxalativorans
KEGG pathway pox00650
Organism: Pandoraea oxalativorans (Prokaryotes > Bacteria > Betaproteobacteria > Pandoraea)
Genes are placed on KEGG's reference pathway by orthology. The organism may not use every step.
Class: Metabolism > Carbohydrate metabolism

Ketone body biosynthesis, acetyl-CoA => acetoacetate/3-hydroxybutyrate/acetone (module M00088, partly present):
1) Acetyl-CoA <=> Acetoacetyl-CoA. 2 Acetyl-CoA <=> CoA + Acetoacetyl-CoA (R00238, EC 2.3.1.9). Catalysed by acetyl-CoA C-acetyltransferase: MB84_06670, MB84_23450, MB84_18770, MB84_18795, MB84_18470.
2) Acetoacetyl-CoA + Acetyl-CoA => (S)-3-Hydroxy-3-methylglutaryl-CoA. Reaction R01978. No gene is listed for this step.
3) (S)-3-Hydroxy-3-methylglutaryl-CoA => Acetoacetate + Acetyl-CoA. (S)-3-Hydroxy-3-methylglutaryl-CoA <=> Acetyl-CoA + Acetoacetate (R01360, EC 4.1.3.4). Catalysed by hydroxymethylglutaryl-CoA lyase: MB84_06535, MB84_08560.
4) Acetoacetate <=> (R)-3-Hydroxybutanoate. (R)-3-Hydroxybutanoate + NAD+ <=> Acetoacetate + NADH + H+ (R01361, EC 1.1.1.30). Catalysed by 3-hydroxybutyrate dehydrogenase: MB84_19265, MB84_02080.
5) From the product of step 3: Acetoacetate => Acetone. Reaction R01366. No gene is listed for this step.

Further reactions:
Succinate semialdehyde => Succinate. Succinate semialdehyde + NAD+ + H2O <=> Succinate + NADH + H+ (R00713, EC 1.2.1.16). Catalysed by succinate-semialdehyde dehydrogenase / glutarate-semialdehyde dehydrogenase: gabD (MB84_10135), MB84_11465, gabD (MB84_22295), MB84_16985.
Succinate semialdehyde => Succinate. Succinate semialdehyde + NADP+ + H2O <=> Succinate + NADPH + H+ (R00714, EC 1.2.1.16, 1.2.1.79). Catalysed by succinate-semialdehyde dehydrogenase / glutarate-semialdehyde dehydrogenase: gabD, MB84_11465, MB84_16985.
Acetoacetate <=> Acetoacetyl-CoA. Succinyl-CoA + Acetoacetate <=> Succinate + Acetoacetyl-CoA (R00410, EC 2.8.3.5). Catalysed by 3-oxoacid CoA-transferase subunit A: MB84_19275; 3-oxoacid CoA-transferase subunit B: MB84_19270.
Succinate <=> Fumarate. Quinone + Succinate <=> Hydroquinone + Fumarate (R02164, EC 1.3.5.1). Catalysed by succinate dehydrogenase flavoprotein subunit: MB84_13730; succinate dehydrogenase iron-sulfur subunit: MB84_13735; succinate dehydrogenase cytochrome b subunit: MB84_13720; succinate dehydrogenase membrane anchor subunit: MB84_13725.
(R)-Malate <=> Pyruvate. (R)-Malate + NAD+ <=> Pyruvate + CO2 + NADH + H+ (R00215, EC 1.1.1.83). Catalysed by tartrate dehydrogenase/decarboxylase / D-malate dehydrogenase: MB84_08370.
Pyruvate => (S)-2-Acetolactate. (S)-2-Acetolactate + CO2 <=> 2 Pyruvate (R00226, EC 2.2.1.6). Catalysed by acetolactate synthase I/II/III large subunit: MB84_10425, MB84_18115, MB84_19475; acetolactate synthase I/III small subunit: MB84_19470.
Butanal => Butanoyl-CoA. Butanal + CoA + NAD+ <=> Butanoyl-CoA + NADH + H+ (R01172, EC 1.2.1.10). Catalysed by acetaldehyde dehydrogenase: MB84_11825.
Crotonoyl-CoA => Butanoyl-CoA. Butanoyl-CoA + NAD+ <=> Crotonoyl-CoA + NADH + H+ (R01171, EC 1.3.1.44). Catalysed by enoyl-[acyl-carrier protein] reductase / trans-2-enoyl-CoA reductase (NAD+): MB84_22565.
Crotonoyl-CoA <=> (S)-3-Hydroxybutanoyl-CoA. (S)-3-Hydroxybutanoyl-CoA <=> Crotonoyl-CoA + H2O (R03026, EC 4.2.1.150, 4.2.1.17). Catalysed by enoyl-CoA hydratase: MB84_01765; short-chain-enoyl-CoA hydratase: MB84_12240.
(S)-3-Hydroxybutanoyl-CoA <=> Acetoacetyl-CoA. (S)-3-Hydroxybutanoyl-CoA + NAD+ <=> Acetoacetyl-CoA + NADH + H+ (R01975, EC 1.1.1.35). Catalysed by 3-hydroxyacyl-CoA dehydrogenase: MB84_08845, MB84_18315.
(S)-3-Hydroxybutanoyl-CoA <=> Acetoacetyl-CoA. (S)-3-Hydroxybutanoyl-CoA + NADP+ <=> Acetoacetyl-CoA + NADPH + H+ (R01976, EC 1.1.1.157). Catalysed by 3-hydroxybutyryl-CoA dehydrogenase: MB84_06480, MB84_13640.
(R)-3-Hydroxybutanoyl-CoA <=> Acetoacetyl-CoA. (R)-3-Hydroxybutanoyl-CoA + NADP+ <=> Acetoacetyl-CoA + NADPH + H+ (R01977, EC 1.1.1.36). Catalysed by acetoacetyl-CoA reductase: MB84_18790, MB84_17885.
(R)-3-Hydroxybutanoyl-CoA <=> Poly-beta-hydroxybutyrate. n (R)-3-Hydroxybutanoyl-CoA <=> Poly-beta-hydroxybutyrate + n CoA (R04254, EC 2.3.1.304). Catalysed by poly[(R)-3-hydroxyalkanoate] polymerase subunit PhaC: MB84_18800, MB84_17875.
Poly-beta-hydroxybutyrate <=> (R)-3-((R)-3-Hydroxybutanoyloxy)butanoate. Poly-beta-hydroxybutyrate + H2O <=> Poly[(R)-3-hydroxybutanoate]x + (R)-3-((R)-3-Hydroxybutanoyloxy)butanoate (R05118, EC 3.1.1.75). Catalysed by poly(3-hydroxybutyrate) depolymerase: MB84_13225.
4-Hydroxybutanoic acid <=> Succinate semialdehyde. 4-Hydroxybutanoic acid + NAD+ <=> Succinate semialdehyde + NADH + H+ (R01644, EC 1.1.1.61). Catalysed by 4-hydroxybutyrate dehydrogenase: MB84_16990.
Maleic acid <=> Fumarate (R01087, EC 5.2.1.1). Catalysed by maleate isomerase: MB84_19955, MB84_21130.
Succinyl-CoA <=> Succinate. Succinyl-CoA + Acetate <=> Acetyl-CoA + Succinate (R10343, EC 2.8.3.18). Catalysed by succinyl-CoA:acetate CoA-transferase: MB84_20585.
